Protoheme biosynthesis in Hymenobacter qilianensis

Class: Porphyrin-containing compound metabolism. Proteins placed by automatic annotation (unreviewed entries).

Sub-pathway: protoheme from protoporphyrin-IX
Step 1 of 1: protoporphyrin ferrochelatase (EC 4.98.1.1); coproporphyrin ferrochelatase (EC 4.99.1.9). Genes: hemH (H9L05_04905, A0A7H0H0F2)
  heme b + 2 H(+) = protoporphyrin IX + Fe(2+) [RHEA:22584]
  Fe-coproporphyrin III + 2 H(+) = coproporphyrin III + Fe(2+) [RHEA:49572]

Not placed at a step:
Member: coproporphyrinogen III oxidase (coproporphyrin-forming) (EC 1.3.3.15). Genes: hemG (H9L05_12950, A0A7H0GRW1)
  coproporphyrinogen III + 3 O2 = coproporphyrin III + 3 H2O2 [RHEA:43436]
